Organism: Helianthus annuus
Source: MapMan bin assignment (PLAZA 5.0)

Genes assigned to this bin (3):
- HanXRQChr07g0193381
- HanXRQChr09g0275211
- HanXRQChr14g0440281

MapMan bin: RNA processing > RNA modification > tRNA methylation > TRM8-TRM82 tRNA guanosine-methyltransferase complex > component TRM8
Identifier: 16.5.7.3.1
Parent bin: RNA processing > RNA modification > tRNA methylation > TRM8-TRM82 tRNA guanosine-methyltransferase complex
